# Bostr.19046s0006 targets

Organism: Boechera stricta
Source: PlantRegMap
Method: promoter scan with the factor's binding motif, no further support

Genes with the motif in their promoter (298):
Bostr.15774s0037, Bostr.20505s0105, Bostr.23794s0080, Bostr.7128s0388, Bostr.12911s0001, Bostr.1460s0178, Bostr.25542s0224, Bostr.7128s0472, Bostr.19424s0562, Bostr.25219s0029, Bostr.7128s0510, Bostr.18351s0428, Bostr.29044s0092, Bostr.15654s0054, Bostr.3148s0096, Bostr.26833s0648, Bostr.26675s0130, Bostr.20505s0160, Bostr.3877s0025, Bostr.29223s0030, Bostr.10040s0200, Bostr.25219s0293, Bostr.7365s0063, Bostr.13158s0203, Bostr.7128s0372,
Bostr.0124s0020, Bostr.2570s0306, Bostr.25993s0145, Bostr.0597s0032, Bostr.7867s1496, Bostr.23794s0086, Bostr.18351s0137, Bostr.9017s0008, Bostr.7128s0427, Bostr.29223s0082, Bostr.29223s0147, Bostr.7867s0741, Bostr.25993s0022, Bostr.25463s0153, Bostr.7200s0059, Bostr.9638s0103, Bostr.0124s0054, Bostr.18473s0235, Bostr.22252s0060, Bostr.9600s0005, Bostr.10199s0001, Bostr.15654s0076, Bostr.7128s0450, Bostr.20903s0194, Bostr.26527s0464,
Bostr.12659s0011, Bostr.1774s0035, Bostr.4824s0059, Bostr.7903s0109, Bostr.26833s0002, Bostr.29505s0042, Bostr.14216s0002, Bostr.25219s0570, Bostr.10199s0099, Bostr.0556s0466, Bostr.26675s0400, Bostr.7867s1021, Bostr.19424s0169, Bostr.10689s0001, Bostr.23794s0517, Bostr.26959s0215, Bostr.30275s0145, Bostr.2902s0263, Bostr.23794s0163, Bostr.29223s0062, Bostr.25219s0382, Bostr.25219s0136, Bostr.0556s0085, Bostr.29268s0011, Bostr.25219s0292,
Bostr.3877s0001, Bostr.11793s0029, Bostr.26833s0139, Bostr.7867s1490, Bostr.10064s0011, Bostr.13671s0280, Bostr.13671s0033, Bostr.13404s0001, Bostr.2570s0021, Bostr.25463s0401, Bostr.0124s0055, Bostr.25542s0112, Bostr.25993s0086, Bostr.7867s1359, Bostr.13129s0430, Bostr.26959s0145, Bostr.7128s0142, Bostr.25463s0378, Bostr.7128s0035, Bostr.0124s0195, Bostr.15774s0152, Bostr.7200s0192, Bostr.0124s0124, Bostr.2128s0072, Bostr.18351s0175,
Bostr.7867s0012, Bostr.7128s0382, Bostr.15774s0133, Bostr.0697s0054, Bostr.13158s0178, Bostr.18606s0001, Bostr.0556s0470, Bostr.18473s0008, Bostr.22252s0027, Bostr.21738s0001, Bostr.23341s0001, Bostr.13671s0412, Bostr.2983s0174, Bostr.26959s0414, Bostr.25219s0214, Bostr.4485s0005, Bostr.0568s0160, Bostr.3148s0082, Bostr.23794s0240, Bostr.23794s0349, Bostr.20129s0460, Bostr.1460s0015, Bostr.12659s0301, Bostr.15774s0105, Bostr.6864s0063,
Bostr.0556s0603, Bostr.0568s0084, Bostr.0556s0673, Bostr.22252s0258, Bostr.10689s0114, Bostr.12659s0372, Bostr.0697s0155, Bostr.15697s0020, Bostr.10273s0430, Bostr.8705s0014, Bostr.20903s0175, Bostr.10064s0010, Bostr.2128s0130, Bostr.20129s0020, Bostr.15697s0028, Bostr.28243s0071, Bostr.0697s0096, Bostr.3148s0067, Bostr.25219s0296, Bostr.10689s0108, Bostr.22157s0165, Bostr.22252s0206, Bostr.25463s0154, Bostr.29223s0091, Bostr.2618s0013,
Bostr.6885s0001, Bostr.20903s0033, Bostr.10273s0268, Bostr.5022s0067, Bostr.7128s0428, Bostr.26959s0392, Bostr.0556s0306, Bostr.6758s0040, Bostr.26959s0411, Bostr.12645s0025, Bostr.0124s0052, Bostr.26959s0295, Bostr.9600s0002, Bostr.3148s0153, Bostr.10273s0267, Bostr.13671s0034, Bostr.15563s0001, Bostr.20129s0204, Bostr.14419s0033, Bostr.10199s0152, Bostr.9600s0010, Bostr.3148s0042, Bostr.2128s0044, Bostr.19424s0693, Bostr.19424s0899,
Bostr.10273s0091, Bostr.30275s0449, Bostr.19424s0156, Bostr.20129s0118, Bostr.7365s0060, Bostr.3279s0032, Bostr.10064s0072, Bostr.20129s0049, Bostr.6864s0168, Bostr.30057s0032, Bostr.2618s0006, Bostr.25219s0443, Bostr.29827s0105, Bostr.30275s0413, Bostr.25993s0437, Bostr.26527s0057, Bostr.3359s0148, Bostr.15654s0062, Bostr.26833s0858, Bostr.0597s0100, Bostr.25219s0437, Bostr.13158s0345, Bostr.23794s0860, Bostr.12659s0317, Bostr.11793s0011,
Bostr.13158s0330, Bostr.0124s0056, Bostr.0568s0135, Bostr.6251s0045, Bostr.5325s0027, Bostr.30275s0148, Bostr.10273s0334, Bostr.0697s0089, Bostr.18351s0402, Bostr.14419s0063, Bostr.19427s0009, Bostr.19046s0042, Bostr.6864s0100, Bostr.7903s0005, Bostr.15697s0114, Bostr.14547s0015, Bostr.20505s0133, Bostr.19424s0259, Bostr.7903s0006, Bostr.0568s0395, Bostr.3640s0079, Bostr.20055s0073, Bostr.23794s0693, Bostr.26833s0498, Bostr.25993s0092,
Bostr.15697s0322, Bostr.25542s0147, Bostr.9638s0087, Bostr.10273s0266, Bostr.25494s0050, Bostr.0556s0295, Bostr.25849s0021, Bostr.6864s0187, Bostr.24513s0060, Bostr.0556s0741, Bostr.7867s0112, Bostr.22252s0299, Bostr.10273s0295, Bostr.0568s0118, Bostr.7903s0041, Bostr.13158s0137, Bostr.27991s0146, Bostr.26959s0412, Bostr.13129s0443, Bostr.20129s0484, Bostr.25542s0211, Bostr.9638s0009, Bostr.13175s0037, Bostr.10273s0193, Bostr.7867s0013,
Bostr.30057s0094, Bostr.25542s0111, Bostr.26833s0127, Bostr.12481s0001, Bostr.10273s0331, Bostr.26833s0066, Bostr.15697s0354, Bostr.0124s0007, Bostr.7200s0093, Bostr.23794s0373, Bostr.25542s0210, Bostr.10040s0104, Bostr.0556s0189, Bostr.20055s0041, Bostr.14881s0011, Bostr.7200s0170, Bostr.3288s0179, Bostr.19424s0689, Bostr.28625s0235, Bostr.18473s0007, Bostr.22252s0092, Bostr.20129s0041, Bostr.25463s0327, Bostr.0556s0635, Bostr.7128s0451,
Bostr.2983s0027, Bostr.7867s0934, Bostr.26833s0199, Bostr.30275s0457, Bostr.2983s0097, Bostr.17775s0011, Bostr.19424s0367, Bostr.26527s0436, Bostr.18351s0423, Bostr.28625s0266, Bostr.26959s0438, Bostr.2392s0004, Bostr.29223s0095, Bostr.26527s0065, Bostr.26833s0895, Bostr.22157s0055, Bostr.10064s0017, Bostr.0556s0308, Bostr.28625s0183, Bostr.21234s0001, Bostr.26326s0120, Bostr.25993s0023, Bostr.7128s0038
